Tricarboxylic acid cycle in Fodinibius sediminis

Class: Carbohydrate metabolism. Proteins placed by automatic annotation (unreviewed entries).

Sub-pathway: (S)-malate from fumarate
Step 1 of 1: fumarate hydratase (EC 4.2.1.2). Genes: fumC (SAMN06265218_105145, A0A521C846)
  (S)-malate = fumarate + H2O [RHEA:12460]

Sub-pathway: isocitrate from oxaloacetate
Step 1 of 2: citrate synthase (unknown stereospecificity) (EC 2.3.3.16); citrate (Si)-synthase (EC 2.3.3.1). Genes: SAMN06265218_10826 (A0A521CYV2)
  oxaloacetate + acetyl-CoA + H2O = citrate + CoA + H(+) [RHEA:16845]
Step 1 of 2: citrate synthase (unknown stereospecificity) (EC 2.3.3.16); citrate (Si)-synthase (EC 2.3.3.1); 2-methylcitrate synthase (EC 2.3.3.5). Genes: SAMN06265218_12244 (A0A521F2V2)
  oxaloacetate + acetyl-CoA + H2O = citrate + CoA + H(+) [RHEA:16845]
  propanoyl-CoA + oxaloacetate + H2O = (2S,3S)-2-methylcitrate + CoA + H(+) [RHEA:23780]
Step 2 of 2: aconitate hydratase (EC 4.2.1.3); 2-methylisocitrate dehydratase (EC 4.2.1.99). Genes: SAMN06265218_106245 (A0A521CQA4)
  citrate = D-threo-isocitrate [RHEA:10336]
  (2S,3R)-3-hydroxybutane-1,2,3-tricarboxylate = 2-methyl-cis-aconitate + H2O [RHEA:17941]

Sub-pathway: succinyl-CoA from 2-oxoglutarate (dehydrogenase route)
Step 1 of 1: dihydrolipoyllysine-residue succinyltransferase (EC 2.3.1.61). Genes: SAMN06265218_102305 (A0A521B8X9)
  N(6)-[(R)-dihydrolipoyl]-L-lysyl-[protein] + succinyl-CoA = N(6)-[(R)-S(8)-succinyldihydrolipoyl]-L-lysyl-[protein] + CoA [RHEA:15213]

Sub-pathway: succinate from succinyl-CoA (ligase route)
Step 1 of 1: succinate--CoA ligase (ADP-forming) (EC 6.2.1.5); succinate--CoA ligase (GDP-forming) (EC 6.2.1.4). Genes: sucC (SAMN06265218_10130, A0A521ABR6), sucD (SAMN06265218_10949, A0A521DBX7)
  succinate + ATP + CoA = succinyl-CoA + ADP + phosphate [RHEA:17661]
  GTP + succinate + CoA = succinyl-CoA + GDP + phosphate [RHEA:22120]
